One subsystem of AGORA2 Roseburia faecis ERR2221408, a genome-scale metabolic model of Roseburia faecis ERR2221408, version 2.01: 23 reactions and 14 genes.

reaction | equation | compartment | EC | gene rule | PMID
(R)-2,3-Dihydroxy-3-methylpentanoate:NADP+ oxidoreductase | (R)-2,3-Dihydroxy-3-methylpentanoate + NADP+ ⇌ (R)-3-Hydroxy-3-methyl-2-oxopentanoate + H+ + NADPH | cytosol | 1.1.1.86 | ERR2221408.contigs.RAST.CDS.2593 | -
(S)-2-Aceto-2-hydroxybutanoate isomerase | (S)-2-Aceto-2-hydroxybutanoate ⇌ (R)-3-Hydroxy-3-methyl-2-oxopentanoate | cytosol | 1.1.1.86, 5.4.99.3 | ERR2221408.contigs.RAST.CDS.2593 | -
acyl-CoA dehydrogenase (Isobutiryl-CoA) | 2 isobutyryl-CoA(4-) + O2 → 2 2-Methylprop-2-enoyl-CoA + 2 H2O | cytosol | 1.3.8.1 | ERR2221408.contigs.RAST.CDS.2861 | -
dihydroxy-acid dehydratase (2,3-dihydroxy-3-methylbutanoate) | (R)-2,3-Dihydroxy-3-methylbutanoate → 3-methyl-2-oxobutanoate + H2O | cytosol | 4.2.1.9 | ERR2221408.contigs.RAST.CDS.1427 | -
3-methyl-2-oxobutanoate synthase | 3-Carboxy-3-hydroxy-4-methylpentanoate + CoA + H+ ⇌ 3-methyl-2-oxobutanoate + Acetyl-CoA + H2O | cytosol | 2.3.3.13, 4.1.3.12 | ERR2221408.contigs.RAST.CDS.1851 | -
Valine Transaminase | 2-Oxoglutarate + L-valine ⇌ 3-methyl-2-oxobutanoate + L-glutamate | cytosol | 2.6.1.42, 2.6.1.6 | ERR2221408.contigs.RAST.CDS.2450 | -
Isoleucine Transaminase | 2-Oxoglutarate + L-isoleucine ⇌ 3-methyl-2-oxopentanoate + L-glutamate | cytosol | 2.6.1.42 | ERR2221408.contigs.RAST.CDS.2450 | -
2-oxoisovalerate dehydrogenase (acylating; 3-methyl-2-oxopentanoate) | 3-methyl-2-oxopentanoate + CoA + NAD+ → 2-methylbutanoyl-CoA(4-) + CO2 + NADH | cytosol | 1.2.1.25 | - | -
(S)-2-methylbutanoyl-CoA:oxygen 2,3-oxidoreductase | 2 2-methylbutanoyl-CoA(4-) + O2 → 2 2-methylcrotonoyl-CoA(4-) + 2 H2O | cytosol | 1.3.8.1 | ERR2221408.contigs.RAST.CDS.2861 | -
Leucine Transaminase | 2-Oxoglutarate + L-leucine ⇌ 4-methyl-2-oxopentanoate + L-glutamate | cytosol | 2.6.1.42, 2.6.1.6, 2.6.1.67 | ERR2221408.contigs.RAST.CDS.2450 | -
2-oxoisovalerate dehydrogenase (acylating; 4-methyl-2-oxopentaoate) | 4-methyl-2-oxopentanoate + CoA + NAD+ ⇌ CO2 + Isovaleryl-CoA + NADH | cytosol | 1.2.1.25 | - | -
Dihydroxy-acid dehydratase (2,3-dihydroxy-3-methylpentanoate) | (R)-2,3-Dihydroxy-3-methylpentanoate → 3-methyl-2-oxopentanoate + H2O | cytosol | 4.2.1.9 | ERR2221408.contigs.RAST.CDS.1427 | -
3 hydroxyisobutyrate dehydrogenase | 3-hydroxy-2-methylpropanoate + NAD+ → 2-methyl-3-oxopropanoate + H+ + NADH | cytosol | 1.1.1.31 | ERR2221408.contigs.RAST.CDS.2860 | -
3-isopropylmalate dehydrogenase (EC 1.1.1.85) | 3-Carboxy-2-hydroxy-4-methylpentanoate + NAD+ ⇌ 3-Carboxy-4-methyl-2-oxopentanoate + H+ + NADH | cytosol | 1.1.1.85 | ERR2221408.contigs.RAST.CDS.1426 | -
3-isopropylmalate dehydratase | 3-Carboxy-2-hydroxy-4-methylpentanoate ⇌ 2-Isopropylmaleate + H2O | cytosol | 4.2.1.33 | ERR2221408.contigs.RAST.CDS.2599 or ERR2221408.contigs.RAST.CDS.2598 or (ERR2221408.contigs.RAST.CDS.2598 and ERR2221408.contigs.RAST.CDS.2599) | -
2-isopropylmalate hydratase | 2-Isopropylmaleate + H2O ⇌ 3-Carboxy-3-hydroxy-4-methylpentanoate | cytosol | 4.2.1.33 | ERR2221408.contigs.RAST.CDS.2599 or ERR2221408.contigs.RAST.CDS.2598 or (ERR2221408.contigs.RAST.CDS.2599 and ERR2221408.contigs.RAST.CDS.2598) | -
ketol-acid reductoisomerase (2,3-dihydroxy-3-methylbutanoate) | (R)-2,3-Dihydroxy-3-methylbutanoate + NADP+ ⇌ (S)-2-Acetolactate + H+ + NADPH | cytosol | 1.1.1.86 | ERR2221408.contigs.RAST.CDS.2593 | -
2-Acetolactate pyruvate-lyase (carboxylating) | (S)-2-Acetolactate + Thiamine diphosphate ⇌ Hydroxy ethyl Thiamin diphosphate + Pyruvate | cytosol | 2.2.1.6 | (ERR2221408.contigs.RAST.CDS.2101 or ERR2221408.contigs.RAST.CDS.2592) and (ERR2221408.contigs.RAST.CDS.1428 or ERR2221408.contigs.RAST.CDS.2100) | -
(S)-2-Aceto-2-hydroxybutanoate pyruvate-lyase (carboxylating) | 2-Oxobutanoate + Hydroxy ethyl Thiamin diphosphate ⇌ (S)-2-Aceto-2-hydroxybutanoate + Thiamine diphosphate | cytosol | 2.2.1.6 | (ERR2221408.contigs.RAST.CDS.1428 or ERR2221408.contigs.RAST.CDS.2100) and (ERR2221408.contigs.RAST.CDS.2101 or ERR2221408.contigs.RAST.CDS.2592) | -
pyruvatethiamin diphosphate acetaldehydetransferase | H+ + Pyruvate + Thiamine diphosphate → CO2 + Hydroxy ethyl Thiamin diphosphate | cytosol | 2.2.1.6 | (ERR2221408.contigs.RAST.CDS.1428 or ERR2221408.contigs.RAST.CDS.2100) and (ERR2221408.contigs.RAST.CDS.2101 or ERR2221408.contigs.RAST.CDS.2592) | -
(S)-2-Acetolactate isomerase | (S)-2-Acetolactate ⇌ 2-Oxo-3-hydroxyisovalerate | cytosol | 5.4.99.3, 1.1.1.86 | ERR2221408.contigs.RAST.CDS.2593 | -
ketol-acid reductoisomerase (2,3-dihydroxy-3-methylbutanoate) | (R)-2,3-Dihydroxy-3-methylbutanoate + NADP+ ⇌ 2-Oxo-3-hydroxyisovalerate + H+ + NADPH | cytosol | 1.1.1.86 | ERR2221408.contigs.RAST.CDS.2593 | -
2-Methylacetyl-CoA thiolase | 2-methylacetoacetyl-CoA(4-) + CoA → Acetyl-CoA + Propanoyl-CoA | cytosol | 2.3.1.16 | ERR2221408.contigs.RAST.CDS.2859 | -

Subsystem: Valine, leucine, and isoleucine metabolism